Organism: Agromyces bracchium. Proteins placed by automatic annotation (unreviewed entries).

Member: UDP-N-acetylglucosamine diphosphorylase (EC 2.7.7.23); glucosamine-1-phosphate N-acetyltransferase (EC 2.3.1.157). Genes: glmU (GJ743_08640, A0A6I3M4Z7)
  N-acetyl-alpha-D-glucosamine 1-phosphate + UTP + H(+) = UDP-N-acetyl-alpha-D-glucosamine + diphosphate [RHEA:13509]
  alpha-D-glucosamine 1-phosphate + acetyl-CoA = N-acetyl-alpha-D-glucosamine 1-phosphate + CoA + H(+) [RHEA:13725]

Pathway: LPS lipid A biosynthesis (bacterial outer membrane biogenesis) in Agromyces bracchium.
